5-phospho-alpha-D-ribose 1-diphosphate biosynthesis in Ornithinimicrobium pratense

Class: Metabolic intermediate biosynthesis. Proteins placed by automatic annotation (unreviewed entries).

Sub-pathway: 5-phospho-alpha-D-ribose 1-diphosphate from D-ribose 5-phosphate (route I)
Step 1 of 1: ribose-phosphate diphosphokinase (EC 2.7.6.1). Genes: prs (FY030_02460, A0A5J6V1Q5)
  D-ribose 5-phosphate + ATP = 5-phospho-alpha-D-ribose 1-diphosphate + AMP + H(+) [RHEA:15609]
